Pathway: Cysteine and methionine metabolism - Rhizobium rhododendri
KEGG pathway rrho00270
Organism: Rhizobium rhododendri (Prokaryotes > Bacteria > Alphaproteobacteria > Rhizobium)
Projected from a reference pathway through KEGG orthologs, so not all of it need apply to this organism.
Class: Metabolism > Amino acid metabolism

Cysteine and methionine are sulfur-containing amino acids. Cysteine is synthesized from serine through different pathways in different organism groups. In bacteria and plants, cysteine is converted from serine (via acetylserine) by transfer of hydrogen sulfide. In animals, methionine-derived homocysteine is used as sulfur source and its condensation product with serine (cystathionine) is converted to cysteine. Cysteine is metabolized to pyruvate in multiple routes. Methionine is an essential amino acid, which animals cannot synthesize. In bacteria and plants, methionine is synthesized from aspartate. S-Adenosylmethionine (SAM), synthesized from methionine and ATP, is a methyl group donor in many important transfer reactions including DNA methylation for regulation of gene expression. SAM may also be used to regenerate methionine in the methionine salvage pathway.

Cysteine biosynthesis, serine => cysteine (module M00021, complete in this genome):
1) L-Serine <=> O-Acetyl-L-serine. L-Serine + Acetyl-CoA <=> O-Acetyl-L-serine + CoA (R00586, EC 2.3.1.30). Catalysed by serine O-acetyltransferase: cysE (PR018_05990), PR018_23485.
2) O-Acetyl-L-serine + Hydrogen sulfide => L-Cysteine. O-Acetyl-L-serine + Hydrogen sulfide <=> L-Cysteine + Acetate (R00897, EC 2.5.1.47). Catalysed by cysteine synthase: PR018_05830, cysK (PR018_17345).

Methionine biosynthesis, aspartate => homoserine => methionine (module M00017, partly present):
1) L-Aspartate => 4-Phospho-L-aspartate. ATP + L-Aspartate <=> ADP + 4-Phospho-L-aspartate (R00480, EC 2.7.2.4). Catalysed by aspartate kinase: PR018_13690.
2) 4-Phospho-L-aspartate => L-Aspartate 4-semialdehyde. L-Aspartate 4-semialdehyde + Orthophosphate + NADP+ <=> 4-Phospho-L-aspartate + NADPH + H+ (R02291, EC 1.2.1.11). Catalysed by aspartate-semialdehyde dehydrogenase: PR018_15465.
3) L-Aspartate 4-semialdehyde <=> L-Homoserine. L-Homoserine + NAD+ <=> L-Aspartate 4-semialdehyde + NADH + H+ (R01773, EC 1.1.1.3). Catalysed by homoserine dehydrogenase: PR018_07985. Alternatively: L-Homoserine + NADP+ <=> L-Aspartate 4-semialdehyde + NADPH + H+ (R01775, EC 1.1.1.3). Catalysed by homoserine dehydrogenase: PR018_07985.
4) L-Homoserine <=> O-Succinyl-L-homoserine. Succinyl-CoA + L-Homoserine <=> CoA + O-Succinyl-L-homoserine (R01777, EC 2.3.1.46). Catalysed by homoserine O-succinyltransferase/O-acetyltransferase: metA (PR018_14900).
5) O-Succinyl-L-homoserine => L-Cystathionine. Reaction R03260. No gene is listed for this step.
6) From the product of step 3: L-Homoserine => O-Phospho-L-homoserine. Reaction R01771. No gene is listed for this step.
7) O-Phospho-L-homoserine => L-Cystathionine. Reaction R13363. No gene is listed for this step.
8) L-Cystathionine => L-Homocysteine. L-Cystathionine + H2O <=> L-Homocysteine + Ammonia + Pyruvate (R01286, EC 4.4.1.13). Catalysed by cysteine-S-conjugate beta-lyase: PR018_05970.
9) L-Homocysteine => L-Methionine. 5-Methyltetrahydrofolate + L-Homocysteine <=> Tetrahydrofolate + L-Methionine (R00946, EC 2.1.1.13). Catalysed by 5-methyltetrahydrofolate--homocysteine methyltransferase: metH (PR018_09385).

Methionine degradation (module M00035, partly present):
1) L-Methionine => S-Adenosyl-L-methionine. Orthophosphate + Diphosphate + S-Adenosyl-L-methionine <=> ATP + L-Methionine + H2O (R00177, EC 2.5.1.6). Catalysed by S-adenosylmethionine synthetase: metK (PR018_00240).
2) S-Adenosyl-L-methionine => S-Adenosyl-L-homocysteine. Reaction R04858. No gene is listed for this step.
3) S-Adenosyl-L-homocysteine => L-Homocysteine. S-Adenosyl-L-homocysteine + H2O <=> Adenosine + L-Homocysteine (R00192, EC 3.13.2.1). Catalysed by adenosylhomocysteinase: ahcY (PR018_15770).
4) L-Serine + L-Homocysteine => L-Cystathionine. Reaction R01290. No gene is listed for this step.

Further reactions:
* 5'-Methylthioadenosine => 5-Methylthio-D-ribose. 5'-Methylthioadenosine + H2O <=> Adenine + 5-Methylthio-D-ribose (R01401, EC 3.2.2.9). Catalysed by adenosylhomocysteine nucleosidase: PR018_17155.
* 5'-Methylthioadenosine => S-Methyl-5-thio-D-ribose 1-phosphate. 5'-Methylthioadenosine + Orthophosphate <=> Adenine + S-Methyl-5-thio-D-ribose 1-phosphate (R01402, EC 2.4.2.28). Catalysed by purine-nucleoside/S-methyl-5'-thioadenosine phosphorylase / adenosine deaminase: pgeF (PR018_09870).
* S-Adenosyl-L-homocysteine => S-Ribosyl-L-homocysteine. S-Adenosyl-L-homocysteine + H2O <=> S-Ribosyl-L-homocysteine + Adenine (R00194, EC 3.2.2.9). Catalysed by adenosylhomocysteine nucleosidase: PR018_17155.
* Methanethiol => L-Methionine. O-Acetyl-L-homoserine + Methanethiol <=> L-Methionine + Acetate (R00651, EC 2.5.1.49). Catalysed by O-acetylhomoserine (thiol)-lyase: PR018_04660.
* 5'-Methylthioadenosine => 5'-S-Methyl-5'-thioinosine. 5'-Methylthioadenosine + H2O <=> 5'-S-Methyl-5'-thioinosine + Ammonia (R09660, EC 3.5.4.31). Catalysed by 5-methylthioadenosine/S-adenosylhomocysteine deaminase: PR018_24560.
* S-Inosyl-L-homocysteine => S-Adenosyl-L-homocysteine. S-Adenosyl-L-homocysteine + H2O <=> S-Inosyl-L-homocysteine + Ammonia (R00193, EC 3.5.4.28). Catalysed by 5-methylthioadenosine/S-adenosylhomocysteine deaminase: PR018_24560.
* L-Homoserine => O-Acetyl-L-homoserine. Acetyl-CoA + L-Homoserine <=> CoA + O-Acetyl-L-homoserine (R01776, EC 2.3.1.31). Catalysed by homoserine O-succinyltransferase/O-acetyltransferase: metA.
* O-Acetyl-L-homoserine => L-Homocysteine. O-Acetyl-L-homoserine + Hydrogen sulfide <=> L-Homocysteine + Acetate (R01287, EC 2.5.1.49). Catalysed by O-acetylhomoserine (thiol)-lyase: PR018_04660.
* O-Acetyl-L-homoserine => L-Homocysteine. O-Acetyl-L-homoserine + Thiosulfate + Thioredoxin + H+ <=> L-Homocysteine + Sulfite + Thioredoxin disulfide + Acetate (R02026). Catalysed by O-acetylhomoserine (thiol)-lyase: PR018_04660.
* 2-Oxobutanoate <=> (S)-2-Aminobutanoate. (S)-2-Aminobutanoate + 2-Oxoglutarate <=> 2-Oxobutanoate + L-Glutamate (R10991, EC 2.6.1.42). Catalysed by branched-chain amino acid aminotransferase: PR018_02955, PR018_09545.
* (S)-2-Aminobutanoate => gamma-L-Glutamyl-L-2-aminobutyrate. ATP + L-Glutamate + (S)-2-Aminobutanoate <=> ADP + Orthophosphate + gamma-L-Glutamyl-L-2-aminobutyrate (R10993, EC 6.3.2.2). Catalysed by glutamate---cysteine ligase: PR018_01555.
* gamma-L-Glutamyl-L-2-aminobutyrate => Ophthalmate. ATP + gamma-L-Glutamyl-L-2-aminobutyrate + Glycine <=> ADP + Orthophosphate + Ophthalmate (R10994, EC 6.3.2.3). Catalysed by glutathione synthase: gshB (PR018_17335).
* O-Succinyl-L-homoserine => L-Homocysteine. O-Succinyl-L-homoserine + Hydrogen sulfide <=> L-Homocysteine + Succinate (R01288, EC 2.5.1.-). Catalysed by O-succinylhomoserine sulfhydrylase: PR018_00660.
* L-Cysteine <=> Pyruvate. L-Cysteine + H2O <=> Hydrogen sulfide + Pyruvate + Ammonia (R00782, EC 4.4.1.13). Catalysed by cysteine-S-conjugate beta-lyase: PR018_05970.
* 3-Sulfino-L-alanine => 3-Sulfinylpyruvate. 3-Sulfino-L-alanine + 2-Oxoglutarate <=> 3-Sulfinylpyruvate + L-Glutamate (R02619, EC 2.6.1.1). Catalysed by aspartate aminotransferase: PR018_09790.
* Mercaptopyruvate => Pyruvate. Mercaptopyruvate + Thioredoxin <=> Hydrogen sulfide + Pyruvate + Thioredoxin disulfide (R03105, EC 2.8.1.2). Catalysed by thiosulfate/3-mercaptopyruvate sulfurtransferase: sseA (PR018_05820), PR018_21580.
* L-Cysteine <=> Mercaptopyruvate. L-Cysteine + 2-Oxoglutarate <=> Mercaptopyruvate + Glutamate (R00896, EC 2.6.1.1). Catalysed by aspartate aminotransferase: PR018_09790.
* L-Cysteate <=> 3-Sulfopyruvate. L-Cysteate + 2-Oxoglutarate <=> 3-Sulfopyruvate + L-Glutamate (R02433, EC 2.6.1.1). Catalysed by aspartate aminotransferase: PR018_09790.
* L-Cystine => Thiocysteine. L-Cystine + H2O <=> Pyruvate + Ammonia + Thiocysteine (R02408, EC 4.4.1.13). Catalysed by cysteine-S-conjugate beta-lyase: PR018_05970.
* L-Serine => Dehydroalanine. L-Serine <=> Dehydroalanine + H2O (R00590, EC 4.3.1.17). Catalysed by L-serine dehydratase: PR018_07005.
* O-Phospho-L-serine <=> 3-Phosphonooxypyruvate. O-Phospho-L-serine + 2-Oxoglutarate <=> 3-Phosphonooxypyruvate + L-Glutamate (R04173, EC 2.6.1.52). Catalysed by phosphoserine aminotransferase: PR018_23675.
* 3-Phosphonooxypyruvate <=> 3-Phospho-D-glycerate. 3-Phospho-D-glycerate + NAD+ <=> 3-Phosphonooxypyruvate + NADH + H+ (R01513, EC 1.1.1.95). Catalysed by D-3-phosphoglycerate dehydrogenase / 2-oxoglutarate reductase: PR018_18390, serA (PR018_23670).
* O-Phospho-L-serine => L-Cysteine. O-Phospho-L-serine + Hydrogen sulfide <=> L-Cysteine + Orthophosphate (R07274, EC 2.5.1.47). Catalysed by cysteine synthase: PR018_05830, cysK.
* L-Methionine S-oxide => L-Methionine. L-Methionine + Thioredoxin disulfide + H2O <=> L-Methionine S-oxide + Thioredoxin (R02025, EC 1.8.4.14). Catalysed by L-methionine (R)-S-oxide reductase: PR018_11440.
* (2R)-3-Sulfolactate <=> 3-Sulfopyruvate. (2R)-3-Sulfolactate + NAD+ <=> 3-Sulfopyruvate + NADH + H+ (R07136, EC 1.1.1.37). Catalysed by malate dehydrogenase: mdh (PR018_14370).

Compounds on the reference map, across all species:
S-Adenosyl-L-methionine; S-Adenosyl-L-homocysteine; Pyruvate; L-Alanine; L-Aspartate; Glutathione; Sulfate; L-Serine; L-Methionine; Sulfite; L-Cysteine; 2-Oxobutanoate; L-Homocysteine; 5'-Methylthioadenosine; 3-Phospho-D-glycerate; L-Homoserine; Hydrogen sulfide; Methanethiol; L-Aspartate 4-semialdehyde; L-Cystine; L-Cysteate; 3-Sulfino-L-alanine; D-Cysteine; Mercaptopyruvate; O-Acetyl-L-serine; O-Phospho-L-serine; O-Acetyl-L-homoserine; O-Succinyl-L-homoserine; S-Adenosylmethioninamine; 4-Methylthio-2-oxobutanoic acid; 1-Aminocyclopropane-1-carboxylate; L-Homocystine; Thiocysteine; Dehydroalanine; L-Cystathionine; (S)-2-Aminobutanoate; L-Methionine S-oxide; 4-Phospho-L-aspartate; 5-Methylthio-D-ribose; N-Formylmethionine; 3-Phosphonooxypyruvate; S-Inosyl-L-homocysteine; S-Ribosyl-L-homocysteine; S-Methyl-5-thio-D-ribose 1-phosphate; S-Methyl-5-thio-D-ribulose 1-phosphate; Nicotianamine; Aminoacyl-L-methionine; S-Glutathionyl-L-cysteine; 3-Sulfinylpyruvate; 3-Sulfopyruvate; 3-Mercaptolactate; S-Sulfo-L-cysteine; Ethylene; 3-(Methylthio)propanoate; Sulfur dioxide; 1-Deoxy-D-xylulose 5-phosphate; HSO3-; (S)-3-Sulfolactate; (2R)-3-Sulfolactate; 1,2-Dihydroxy-5-(methylthio)pent-1-en-3-one; 2,3-Diketo-5-methylthiopentyl-1-phosphate; 2-Hydroxy-3-keto-5-methylthiopentenyl-1-phosphate; N-Acyl-L-homoserine lactone; 5'-S-Methyl-5'-thioinosine; gamma-L-Glutamyl-L-2-aminobutyrate; Ophthalmate; S-Methyl-1-thio-D-xylulose 5-phosphate

Modules complete in this genome:
* Cysteine biosynthesis, serine => cysteine (M00021)

Related pathways:
* Glycolysis / Gluconeogenesis; Alanine, aspartate and glutamate metabolism; Glycine, serine and threonine metabolism; Valine, leucine and isoleucine biosynthesis; Taurine and hypotaurine metabolism; Glutathione metabolism; Pyruvate metabolism; Propanoate metabolism; Pantothenate and CoA biosynthesis; Terpenoid backbone biosynthesis; Sulfur metabolism
